Selenocysteinyl-tRNA(Sec) biosynthesis in Mycoplasma amphoriforme A39

Class: Aminoacyl-tRNA biosynthesis. Proteins placed by automatic annotation (unreviewed entries).

Sub-pathway: L-seryl-tRNA(Sec) from L-serine and tRNA(Sec)
Step 1 of 1: serine--tRNA ligase (EC 6.1.1.11). Genes: serS (MAMA39_02520, A0A292IIF6)
  tRNA(Ser) + L-serine + ATP = L-seryl-tRNA(Ser) + AMP + diphosphate + H(+) [RHEA:12292]
  tRNA(Sec) + L-serine + ATP = L-seryl-tRNA(Sec) + AMP + diphosphate + H(+) [RHEA:42580]
